Organism: Mahella australiensis 50-1 BON. Proteins placed by automatic annotation (unreviewed entries).

Sub-pathway: iminoaspartate from L-aspartate (oxidase route)
Step 1 of 1: L-aspartate oxidase (EC 1.4.3.16). Genes: Mahau_1142 (F3ZVH7)
  L-aspartate + O2 = iminosuccinate + H2O2 [RHEA:25876]

Sub-pathway: nicotinate D-ribonucleotide from nicotinate
Step 1 of 1: nicotinate phosphoribosyltransferase (EC 6.3.4.21); nicotinate-nucleotide diphosphorylase (carboxylating) (EC 2.4.2.19). Genes: Mahau_1662 (F3ZZL7)
  5-phospho-alpha-D-ribose 1-diphosphate + nicotinate + ATP + H2O = nicotinate beta-D-ribonucleotide + ADP + phosphate + diphosphate [RHEA:36163]
  nicotinate beta-D-ribonucleotide + CO2 + diphosphate = quinolinate + 5-phospho-alpha-D-ribose 1-diphosphate + 2 H(+) [RHEA:12733]

Sub-pathway: quinolinate from iminoaspartate
Step 1 of 1: quinolinate synthase (EC 2.5.1.72). Genes: nadA (Mahau_1143, F3ZVH8)
  iminosuccinate + dihydroxyacetone phosphate = quinolinate + phosphate + 2 H2O + H(+) [RHEA:25888]

Sub-pathway: nicotinate D-ribonucleotide from quinolinate
Step 1 of 1: nicotinate-nucleotide diphosphorylase (carboxylating) (EC 2.4.2.19). Genes: Mahau_1141 (F3ZVH6)
  nicotinate beta-D-ribonucleotide + CO2 + diphosphate = quinolinate + 5-phospho-alpha-D-ribose 1-diphosphate + 2 H(+) [RHEA:12733]

Sub-pathway: deamido-NAD(+) from nicotinate D-ribonucleotide
Step 1 of 1: nicotinate-nucleotide adenylyltransferase (EC 2.7.7.18). Genes: nadD (Mahau_0709, F4A0N1)
  nicotinate beta-D-ribonucleotide + ATP + H(+) = deamido-NAD(+) + diphosphate [RHEA:22860]

Sub-pathway: NAD(+) from deamido-NAD(+) (L-Gln route)
Step 1 of 1: NAD(+) synthase (glutamine-hydrolyzing) (EC 6.3.5.1). Genes: nadE (Mahau_0449, F3ZYR8)
  deamido-NAD(+) + L-glutamine + ATP + H2O = L-glutamate + AMP + diphosphate + NAD(+) + H(+) [RHEA:24384]

Sub-pathway: NAD(+) from deamido-NAD(+) (ammonia route)
Step 1 of 1: NAD(+) synthase (EC 6.3.1.5). Genes: nadE (Mahau_1026, F4A2P4)
  deamido-NAD(+) + NH4(+) + ATP = AMP + diphosphate + NAD(+) + H(+) [RHEA:21188]

Pathway: NAD(+) biosynthesis (cofactor biosynthesis) in Mahella australiensis 50-1 BON.
